Vitamin B6 metabolism in Oceanobacillus sp. 143
Subsystem of Oceanobacillus_SEED_model (itsamit/GCM), a genome-scale metabolic model of Oceanobacillus sp. 143. It holds 6 reactions and 8 genes.
The model file names no subsystems; reactions are grouped by the subsystem or pathway that their identifiers have in BiGG, VMH, KEGG or MetaCyc, so a group may be only a fragment of its pathway.

reaction | equation | compartment | EC | gene rule | PMID
rxn01331_c0: D-erythrose 4-phosphate:NAD+ oxidoreductase | H2O + NAD + D-Erythrose4-phosphate → NADH + 2 H+ + 4-Phosphoerythronate | cytosol_0 | 1.2.1.72 | fig|6666666.1000604.peg.4501 or fig|6666666.1000604.peg.4500 | -
rxn00124_c0: ATP:pyridoxal 5'-phosphotransferase | ATP + Pyridoxal (cpd00215_c0) ⇌ ADP + Pyridoxal (cpd00016_c0) + H+ | cytosol_0 | 2.7.1.35 | fig|6666666.1000604.peg.6356 or fig|6666666.1000604.peg.659 or fig|6666666.1000604.peg.658 or fig|6666666.1000604.peg.657 | -
rxn03446_c0: O-Phospho-4-hydroxy-L-threonine phospho-lyase (adding water) | H2O + 4-(Phosphonooxy)-threonine → Phosphate + 4-Hydroxy-L-threonine | cytosol_0 | 4.2.3.1 | fig|6666666.1000604.peg.661 or fig|6666666.1000604.peg.660 | -
rxn01396_c0: ATP pyridoxine 5 phosphotransferase | ATP + Pyridoxol ⇌ ADP + H+ + Pyridoxine | cytosol_0 | 2.7.1.-, 2.7.1.35 | fig|6666666.1000604.peg.6356 or fig|6666666.1000604.peg.659 or fig|6666666.1000604.peg.657 or fig|6666666.1000604.peg.658 | -
rxn01807_c0: ATP:pyridoxal 5'-phosphotransferase | ATP + PM ⇌ ADP + H+ + Pyridoxamine | cytosol_0 | 2.7.1.35 | fig|6666666.1000604.peg.6356 or fig|6666666.1000604.peg.658 or fig|6666666.1000604.peg.657 or fig|6666666.1000604.peg.659 | -
rxn05144_c0: Pyridoxal 5 phosphate synthase | Glyceraldehyde3-phosphate + L-Glutamine + D-Ribulose5-phosphate → H+ + L-Glutamate + Phosphate + 3 H2O + Pyridoxal (cpd00016_c0) | cytosol_0 | - | unknown gene | -

Genes: fig|6666666.1000604.peg.4501, fig|6666666.1000604.peg.4500, fig|6666666.1000604.peg.6356, fig|6666666.1000604.peg.659, fig|6666666.1000604.peg.658, fig|6666666.1000604.peg.657, fig|6666666.1000604.peg.661, fig|6666666.1000604.peg.660